Purine and Pyrimidine Biosynthesis in Deinococcus radiodurans R1
Subsystem of EMBL GEMs Deinococcus radiodurans R1, a genome-scale metabolic model of Deinococcus radiodurans R1. It holds 23 reactions and 19 genes.
The model file names no subsystems; reactions are grouped by the subsystem or pathway that their identifiers have in BiGG, VMH, KEGG or MetaCyc, so a group may be only a fragment of its pathway.

1. Adenylosuccinate synthase, EC 6.3.4.4
   L-Aspartate + GTP + IMP -> N6-(1,2-Dicarboxyethyl)-AMP + GDP + 2 H+ + Phosphate  (cytosol)
   Genes: NP_293761.1

2. Adenylsuccinate lyase, EC 4.3.2.2
   N6-(1,2-Dicarboxyethyl)-AMP <-> AMP + Fumarate  (cytosol)
   Genes: NP_295901.1

3. Adenylosuccinate lyase, EC 4.3.2.2
   (S)-2-[5-Amino-1-(5-phospho-D-ribosyl)imidazole-4-carboxamido]succinate <-> 5-Amino-1-(5-Phospho-D-ribosyl)imidazole-4-carboxamide + Fumarate  (cytosol)
   Genes: NP_295901.1

4. Phosphoribosylaminoimidazolecarboxamide formyltransferase, EC 2.1.2.3
   10-Formyltetrahydrofolate + 5-Amino-1-(5-Phospho-D-ribosyl)imidazole-4-carboxamide <-> 5-Formamido-1-(5-phospho-D-ribosyl)imidazole-4-carboxamide + 5,6,7,8-Tetrahydrofolate  (cytosol)
   Genes: NP_294592.1

5. IMP cyclohydrolase, EC 3.5.4.10
   H2O + IMP <-> 5-Formamido-1-(5-phospho-D-ribosyl)imidazole-4-carboxamide  (cytosol)
   Genes: NP_294592.1

6. Phosphoribosylglycinamide formyltransferase, EC 2.1.2.2
   10-Formyltetrahydrofolate + N1-(5-Phospho-D-ribosyl)glycinamide <-> N2-Formyl-N1-(5-phospho-D-ribosyl)glycinamide + H+ + 5,6,7,8-Tetrahydrofolate  (cytosol)
   Genes: NP_295749.1

7. Phosphoribosylformylglycinamidine synthase, EC 6.3.5.3
   ATP + N2-Formyl-N1-(5-phospho-D-ribosyl)glycinamide + L-Glutamine + H2O -> ADP + 2-(Formamido)-N1-(5-phospho-D-ribosyl)acetamidine + L-Glutamate + H+ + Phosphate  (cytosol)
   Genes: NP_293946.1 or NP_293947.1

8. Phosphoribosylaminoimidazole synthase, EC 6.3.3.1
   ATP + 2-(Formamido)-N1-(5-phospho-D-ribosyl)acetamidine -> ADP + 5-amino-1-(5-phospho-D-ribosyl)imidazole + 2 H+ + Phosphate  (cytosol)
   Genes: NP_295117.1

9. Aspartate carbamoyltransferase, EC 2.1.3.2
   L-Aspartate + Carbamoyl phosphate -> N-Carbamoyl-L-aspartate + H+ + Phosphate  (cytosol)
   Genes: NP_294833.1

10. Dihydroorotase, EC 3.5.2.3
   (S)-Dihydroorotate + H2O <-> N-Carbamoyl-L-aspartate + H+  (cytosol)
   Genes: NP_294830.1

11. CTP synthase (glutamine), EC 6.3.4.2
   ATP + L-Glutamine + H2O + UTP -> ADP + CTP + L-Glutamate + 2 H+ + Phosphate  (cytosol)
   Genes: NP_295296.1

12. Dihydoorotic acid dehydrogenase (quinone8)
   (S)-Dihydroorotate + Ubiquinone-8 -> Orotate + Ubiquinol-8  (cytosol)
   Genes: NP_294224.1

13. Orotate phosphoribosyltransferase, EC 2.4.2.10
   Orotidine 5'-phosphate + Diphosphate <-> Orotate + 5-Phospho-alpha-D-ribose 1-diphosphate  (cytosol)
   Genes: NP_294170.1

14. Glutamine phosphoribosyldiphosphate amidotransferase, EC 2.4.2.14
   L-Glutamine + H2O + 5-Phospho-alpha-D-ribose 1-diphosphate -> L-Glutamate + Diphosphate + 5-Phospho-beta-D-ribosylamine  (cytosol)
   Genes: NP_293944.1

15. Phosphoribosylglycinamide synthase, EC 6.3.4.13
   ATP + Glycine + 5-Phospho-beta-D-ribosylamine <-> ADP + N1-(5-Phospho-D-ribosyl)glycinamide + H+ + Phosphate  (cytosol)
   Genes: NP_295154.1

16. Dihydroorotic acid (menaquinone-8)
   (S)-Dihydroorotate + Menaquinone 8 -> Menaquinol 8 + Orotate  (cytosol)
   Genes: NP_294224.1

17. Dihydoorotic acid dehydrogenase  irreversible, EC 1.3.99.11
   (S)-Dihydroorotate + O2 -> Hydrogen peroxide + Orotate  (cytosol)
   Genes: NP_294224.1

18. IMP dehydrogenase, EC 1.1.1.205
   H2O + IMP + Nicotinamide adenine dinucleotide -> H+ + Nicotinamide adenine dinucleotide - reduced + Xanthosine 5'-phosphate  (cytosol)
   Genes: NP_295601.1

19. GMP synthase, EC 6.3.5.2
   ATP + Ammonium + Xanthosine 5'-phosphate -> AMP + GMP + 2 H+ + Diphosphate  (cytosol)
   Genes: NP_295597.1

20. Guanylate kinase  GMPdATP, EC 2.7.4.8
   DATP + GMP <-> DADP + GDP  (cytosol)
   Genes: NP_296010.1

21. GMP synthase, EC 6.3.5.2
   ATP + L-Glutamine + H2O + Xanthosine 5'-phosphate -> AMP + L-Glutamate + GMP + 2 H+ + Diphosphate  (cytosol)
   Genes: NP_295597.1

22. Orotidine-5'-phosphate decarboxylase, EC 4.1.1.23
   H+ + Orotidine 5'-phosphate -> CO2 + UMP  (cytosol)
   Genes: NP_295922.1

23. Phosphoribosylaminoimidazolesuccinocarboxamide synthase, EC 6.3.2.6
   5-amino-1-(5-phospho-D-ribosyl)imidazole-4-carboxylate + L-Aspartate + ATP -> (S)-2-[5-Amino-1-(5-phospho-D-ribosyl)imidazole-4-carboxamido]succinate + ADP + H+ + Phosphate  (cytosol)
   Genes: NP_293950.1